A KEGG organism pathway
Organism: Rhodococcus oxybenzonivorans (Prokaryotes > Bacteria > Actinomycetota > Rhodococcus)
Derived from the reference map by orthology, which does not show that the pathway is active here.

Reaction sequence 1 (genes listed for only part of it)
1. Geranylgeranyl diphosphate => Prephytoene diphosphate. 2 Geranylgeranyl diphosphate <=> Diphosphate + Prephytoene diphosphate (R02065, EC 2.5.1.32). Catalysed by 15-cis-phytoene synthase: CBI38_12340.
2. Prephytoene diphosphate => 15-cis-Phytoene. Prephytoene diphosphate <=> Diphosphate + 15-cis-Phytoene (R04218, EC 2.5.1.32). Catalysed by 15-cis-phytoene synthase: CBI38_12340.
3. 15-cis-Phytoene => 15,9'-dicis-Phytofluene. Reaction R09653. No gene is listed for this step.
4. 15,9'-dicis-Phytofluene => 9,15,9'-tricis-zeta-Carotene. Reaction R09654. No gene is listed for this step.
5. 9,15,9'-tricis-zeta-Carotene => 9,9'-dicis-zeta-Carotene. Reaction R09655. No gene is listed for this step.
6. 9,9'-dicis-zeta-Carotene => 7,9,9'-tricis-Neurosporene. Reaction R09656. No gene is listed for this step.
7. 7,9,9'-tricis-Neurosporene => 7,9,7',9'-tetracis-Lycopene. Reaction R09658. No gene is listed for this step.
8. 7,9,7',9'-tetracis-Lycopene => Lycopene. Reaction R07512. No gene is listed for this step.
9. From the product of step 2: 15-cis-Phytoene => all-trans-Phytofluene. 15-cis-Phytoene + Acceptor <=> all-trans-Phytofluene + Reduced acceptor (R09692, EC 1.3.99.28, 1.3.99.29, 1.3.99.31). Catalysed by phytoene desaturase: CBI38_12350.
10. all-trans-Phytofluene => all-trans-zeta-Carotene. all-trans-Phytofluene + Acceptor <=> all-trans-zeta-Carotene + Reduced acceptor (R04787, EC 1.3.99.28, 1.3.99.29, 1.3.99.31). Catalysed by phytoene desaturase: CBI38_12350.
11. all-trans-zeta-Carotene => all-trans-Neurosporene. all-trans-zeta-Carotene + Reduced acceptor + Oxygen <=> all-trans-Neurosporene + 2 H2O + Acceptor (R04798, EC 1.3.99.26, 1.3.99.28, 1.3.99.31). Catalysed by phytoene desaturase: CBI38_12350.
12. all-trans-Neurosporene => Lycopene. all-trans-Neurosporene + Reduced acceptor + Oxygen <=> Lycopene + Acceptor + 2 H2O (R04800, EC 1.3.99.26, 1.3.99.31). Catalysed by phytoene desaturase: CBI38_12350.

Reaction sequence 2 (genes listed for only part of it)
1. Lycopene <=> gamma-Carotene (R05341, EC 5.5.1.19). Catalysed by lycopene beta-cyclase: CBI38_15715.
2. gamma-Carotene <=> beta-Carotene (R03824, EC 5.5.1.19). Catalysed by lycopene beta-cyclase: CBI38_15715.
3. beta-Carotene => beta-Cryptoxanthin. Reaction R07558. No gene is listed for this step.
4. beta-Cryptoxanthin => Zeaxanthin. Reaction R07559. No gene is listed for this step.

Further reactions
* delta-Carotene <=> alpha-Carotene (R06962, EC 5.5.1.19). Catalysed by lycopene beta-cyclase: CBI38_15715.
* Prephytoene diphosphate => 15-cis-Phytoene. Prephytoene diphosphate <=> all-trans-Phytoene + Diphosphate (R07270, EC 2.5.1.32). Catalysed by 15-cis-phytoene synthase: CBI38_12340.
* all-trans-Neurosporene <=> beta-Zeacarotene (R04801, EC 5.5.1.19). Catalysed by lycopene beta-cyclase: CBI38_15715.
* beta-Zeacarotene <=> 7,8-Dihydro-beta-carotene (R07856, EC 5.5.1.19). Catalysed by lycopene beta-cyclase: CBI38_15715.

Compounds on the reference map, across all species
Geranylgeranyl diphosphate; trans,trans-Farnesyl diphosphate; beta-Carotene; Prephytoene diphosphate; Presqualene diphosphate; all-trans-Phytoene; all-trans-Phytofluene; 15-cis-Phytoene; all-trans-zeta-Carotene; all-trans-Neurosporene; Lycopene; alpha-Carotene; beta-Zeacarotene; gamma-Carotene; Abscisate; Zeaxanthin; Antheraxanthin; Astaxanthin; Canthaxanthin; Capsanthin; Capsorubin; delta-Carotene; Zeinoxanthin; beta-Cryptoxanthin; Echinenone; Lutein; Neoxanthin; Neurosporaxanthin; Torulene; Violaxanthin; Strigol; Phaseic acid; 9'-cis-Neoxanthin; 9-cis-Violaxanthin; Xanthoxin; Xanthoxic acid; Abscisic aldehyde; Abscisic alcohol; 8'-Hydroxyabscisate; 9,9'-dicis-zeta-Carotene; 7,9,7',9'-tetracis-Lycopene; 1'-Hydroxy-gamma-carotene; 1'-Hydroxytorulene; 1'-Hydroxy-gamma-carotene glucoside; 1'-Hydroxy-gamma-carotene glucoside ester; 3,4-Dehydrolycopene; 3,4-Dehydrorhodopin; Anhydrorhodovibrin; Rhodovibrin; Hydroxyspirilloxanthin; Spirilloxanthin; 2-Ketospirilloxanthin; 2,2'-Diketospirilloxanthin; 3,4-Dihydroanhydrorhodovibrin; 3',4'-Dihydrorhodovibrin; 3,4,3',4'-Tetrahydrospirilloxanthin; Chloroxanthin; 3,4-Dihydrospheroidene; Demethylspheroidene; Spheroidene; Hydroxyspheroidene; Spheroidenone; Hydroxyspheroidenone; Chlorobactene; Hydroxychlorobactene; Hydroxychlorobactene glucoside; Hydroxychlorobactene glucoside ester; (2'S)-Deoxymyxol 2'-(2,4-di-O-methyl-alpha-L-fucoside); (3R,2'S)-Myxol 2'-(2,4-di-O-methyl-alpha-L-fucoside); (2'S)-Deoxymyxol 2'-alpha-L-fucoside; (3R,2'S)-Myxol 2'-alpha-L-fucoside; (3S,2'S)-4-Ketomyxol 2'-alpha-L-fucoside; Isorenieratene; 3'-Hydroxyechinenone; 3-Hydroxyechinenone; Phoenicoxanthin; Adonixanthin; Zeaxanthin diglucoside; Abscisic acid glucose ester; Dihydrophaseic acid; alpha-Cryptoxanthin; Thermocryptoxanthin; Thermozeaxanthin; Thermobiszeaxanthin; 4,4'-Diapophytoene; 4,4'-Diaponeurosporene; 4,4'-Diaponeurosporenic acid; Glucosyl-4,4'-diaponeurosporenoate; Staphyloxanthin; Rhodopinal; Rhodopinal glucoside; (2S,2'S)-Oscillol; (2S,2'S)-Oscillol 2,2'-di(alpha-L-fucoside); epsilon-Carotene; R.g.-Keto I; R.g.-Keto III; Thiothece-474; Okenone; Caloxanthin; Nostoxanthin; 7,8-Dihydro-beta-carotene; beta-Isorenieratene; Astaxanthin diester; Strigolactone ABC-rings; 5-Deoxystrigol; 7,9,9'-tricis-Neurosporene; 9,15,9'-tricis-zeta-Carotene; 15,9'-dicis-Phytofluene; 1-Hydroxy-1,2-dihydrolycopene; 4,4'-Diapolycopene; 4,4'-Diapolycopenedial; 4,4'-Diaponeurosporen-4-al; 4'-Apo-beta,psi-caroten-4'-al; 9-cis-beta-Carotene; 9-cis-10'-Apo-beta-carotenal; Carlactone; 4,4'-Diapolycopene-4,4'-dioate; Dihydroisopentenyldehydrorhodopin; Isopentenyldehydrorhodopin; Dihydrobisanhydrobacterioruberin; 1'-Hydroxy-1',2'-dihydro-beta,psi-caroten-4'-one; Bisanhydrobacterioruberin; Monoanhydrobacterioruberin; Bacterioruberin; Sorgomol; (11R)-Carlactonoic acid; (11R)-Methyl carlactonoate; (11R)-Hydroxymethyl carlactonoate

The pathway described above: Carotenoid biosynthesis - Rhodococcus oxybenzonivorans
KEGG pathway roz00906
Class: Metabolism > Metabolism of terpenoids and polyketides

Modules complete in this genome
* Lycopene biosynthesis, geranylgeranyl-PP => lycopene (M00097)

Related pathways
* Terpenoid backbone biosynthesis
